Organism: Sequoiadendron giganteum
Source: MapMan bin assignment (PLAZA 5.0)

Genes assigned to this bin (2):
- SEGI_02491
- SEGI_28937

MapMan bin: Cell cycle organisation > mitosis and meiosis > sister chromatid separation > spindle assembly checkpoint machinery > mitotic checkpoint kinase (MPS1)
Identifier: 13.3.4.5.6
Parent bin: Cell cycle organisation > mitosis and meiosis > sister chromatid separation > spindle assembly checkpoint machinery
